Clusters of the STRING functional association network
Organism: Physcomitrium patens

Cyclin binding, and Peptidyl-serine modification: PHYPA_020439, PHYPA_017029, PHYPA_006577, PHYPA_014212, PHYPA_000216, CaMK
Eukaryotic translation initiation factor 2B complex: PHYPA_023953, PHYPA_020265, PHYPA_005254, PHYPA_000868, PHYPA_030710
Elongation factor 4, and P-type ATPase, subfamily IID: PHYPA_030603, PHYPA_000188, PHYPA_013668, PHYPA_018206, ena1
CAP domain: PHYPA_014667, PHYPA_023404, PHYPA_023402, PHYPA_022226, PHYPA_029401
Mixed, incl. MAP2K and MAPK activation, and Chk1/Chk2(Cds1) mediated inactivation of Cyclin B:Cdk1 complex: PHYPA_030690, PHYPA_030689, PHYPA_030692, PHYPA_029767, PHYPA_029897, PHYPA_028476, PHYPA_028659, PHYPA_028968, PHYPA_027957, PHYPA_028020, PHYPA_027315, PHYPA_025868, PHYPA_026491, PHYPA_025405, PHYPA_025410, PHYPA_025413, PHYPA_025414, PHYPA_025530, PHYPA_022574, PHYPA_021470, PHYPA_020790, PHYPA_021345, PHYPA_020008, PHYPA_017976, PHYPA_018425, PHYPA_017037, PHYPA_016470, PHYPA_014195, PHYPA_014263, PHYPA_012400, PHYPA_011629, PHYPA_008452, PHYPA_009307, PHYPA_007157, PHYPA_007273, PHYPA_006037, PHYPA_003897, PHYPA_004932, PHYPA_002041, PHYPA_002847, PHYPA_003664, PHYPA_000265, PHYPA_001916, PHYPA_011305, PHYPA_027847, PHYPA_028779, PHYPA_028770, PHYPA_003698, PHYPA_019338, PHYPA_029614, PHYPA_027911, PHYPA_027894, PHYPA_015553, PHYPA_004146, PHYPA_004148, PHYPA_006522, PHYPA_009927, PHYPA_030307, PHYPA_013874
Mixed, incl. MAP2K and MAPK activation, and Phytocyanin: PHYPA_030690, PHYPA_030689, PHYPA_030692, PHYPA_029767, PHYPA_029897, PHYPA_028659, PHYPA_028968, PHYPA_027957, PHYPA_028020, PHYPA_027315, PHYPA_026491, PHYPA_025405, PHYPA_025410, PHYPA_025413, PHYPA_025414, PHYPA_025530, PHYPA_022574, PHYPA_021470, PHYPA_020790, PHYPA_020008, PHYPA_017976, PHYPA_018425, PHYPA_017037, PHYPA_016470, PHYPA_014263, PHYPA_012400, PHYPA_011629, PHYPA_008452, PHYPA_009307, PHYPA_007157, PHYPA_007273, PHYPA_003897, PHYPA_004932, PHYPA_002041, PHYPA_002847, PHYPA_003664, PHYPA_000265, PHYPA_011305, PHYPA_027847, PHYPA_028770, PHYPA_003698, PHYPA_019338, PHYPA_029614, PHYPA_027911, PHYPA_015553, PHYPA_006522, PHYPA_009927, PHYPA_030307, PHYPA_013874
Mixed, incl. MAP2K and MAPK activation, and Chk1/Chk2(Cds1) mediated inactivation of Cyclin B:Cdk1 complex: PHYPA_030690, PHYPA_030689, PHYPA_030692, PHYPA_029767, PHYPA_028968, PHYPA_027957, PHYPA_028020, PHYPA_027315, PHYPA_026491, PHYPA_025405, PHYPA_025410, PHYPA_025413, PHYPA_025414, PHYPA_025530, PHYPA_022574, PHYPA_021470, PHYPA_020790, PHYPA_020008, PHYPA_017976, PHYPA_018425, PHYPA_017037, PHYPA_016470, PHYPA_014263, PHYPA_012400, PHYPA_011629, PHYPA_009307, PHYPA_007157, PHYPA_007273, PHYPA_003897, PHYPA_004932, PHYPA_002041, PHYPA_002847, PHYPA_003664, PHYPA_000265, PHYPA_027847, PHYPA_028770, PHYPA_003698, PHYPA_029614, PHYPA_027911, PHYPA_015553, PHYPA_006522, PHYPA_009927, PHYPA_030307, PHYPA_013874
MAP2K and MAPK activation, and Chk1/Chk2(Cds1) mediated inactivation of Cyclin B:Cdk1 complex: PHYPA_030690, PHYPA_030689, PHYPA_030692, PHYPA_029767, PHYPA_028968, PHYPA_027957, PHYPA_027315, PHYPA_026491, PHYPA_025410, PHYPA_025413, PHYPA_025414, PHYPA_025530, PHYPA_022574, PHYPA_021470, PHYPA_020790, PHYPA_020008, PHYPA_017976, PHYPA_018425, PHYPA_016470, PHYPA_014263, PHYPA_012400, PHYPA_011629, PHYPA_007273, PHYPA_003897, PHYPA_002041, PHYPA_002847, PHYPA_000265, PHYPA_028770, PHYPA_003698, PHYPA_029614, PHYPA_027911, PHYPA_015553, PHYPA_006522, PHYPA_009927, PHYPA_013874
MAP2K and MAPK activation, and Chk1/Chk2(Cds1) mediated inactivation of Cyclin B:Cdk1 complex: PHYPA_030690, PHYPA_030689, PHYPA_030692, PHYPA_029767, PHYPA_028968, PHYPA_027957, PHYPA_027315, PHYPA_026491, PHYPA_025410, PHYPA_025413, PHYPA_025414, PHYPA_025530, PHYPA_022574, PHYPA_021470, PHYPA_020790, PHYPA_020008, PHYPA_017976, PHYPA_018425, PHYPA_016470, PHYPA_014263, PHYPA_012400, PHYPA_011629, PHYPA_003897, PHYPA_002847, PHYPA_000265, PHYPA_029614, PHYPA_015553, PHYPA_006522, PHYPA_009927, PHYPA_013874
MAP2K and MAPK activation, and Protein time for coffee: PHYPA_030689, PHYPA_030692, PHYPA_028968, PHYPA_027957, PHYPA_027315, PHYPA_026491, PHYPA_025410, PHYPA_025413, PHYPA_025414, PHYPA_025530, PHYPA_022574, PHYPA_021470, PHYPA_020790, PHYPA_020008, PHYPA_017976, PHYPA_016470, PHYPA_014263, PHYPA_011629, PHYPA_000265, PHYPA_015553, PHYPA_006522, PHYPA_009927, PHYPA_013874
MAP2K and MAPK activation, and Protein time for coffee: PHYPA_030692, PHYPA_028968, PHYPA_027957, PHYPA_026491, PHYPA_025410, PHYPA_025413, PHYPA_025414, PHYPA_025530, PHYPA_021470, PHYPA_020790, PHYPA_020008, PHYPA_017976, PHYPA_016470, PHYPA_011629, PHYPA_006522, PHYPA_013874
MAP2K and MAPK activation, and Protein time for coffee: PHYPA_030692, PHYPA_028968, PHYPA_025413, PHYPA_025414, PHYPA_025530, PHYPA_021470, PHYPA_020790, PHYPA_020008, PHYPA_016470, PHYPA_011629, PHYPA_013874
MAP2K and MAPK activation: PHYPA_030692, PHYPA_028968, PHYPA_025414, PHYPA_025530, PHYPA_011629
MAP2K and MAPK activation, and Protein time for coffee: PHYPA_025413, PHYPA_021470, PHYPA_020790, PHYPA_020008, PHYPA_013874
MAP2K and MAPK activation, and Protein time for coffee: PHYPA_027957, PHYPA_026491, PHYPA_025410, PHYPA_017976, PHYPA_006522
Mixed, incl. GPVI-mediated activation cascade, and MAP kinase tyrosine phosphatase activity: PHYPA_028020, PHYPA_025405, PHYPA_017037, PHYPA_003664, PHYPA_030307
14-3-3 domain, and YbhB/YbcL: PHYPA_028476, PHYPA_025868, PHYPA_014195, PHYPA_028779, PHYPA_004146, PHYPA_004148
Eukaryotic translation initiation factor 2 complex, and Initiation factor 2B-related: PHYPA_021192, PHYPA_016161, PHYPA_014132, PHYPA_007884, PHYPA_009944
Dual specificity phosphatase, catalytic domain, and MAP kinase activity: PHYPA_030034, PHYPA_030526, PHYPA_030617, PHYPA_029879, PHYPA_027516, PHYPA_024982, PHYPA_014434, PHYPA_013032, PHYPA_010038, PHYPA_010267, PHYPA_009193, PHYPA_008103, PHYPA_005065, PHYPA_001005, PHYPA_015517, PHYPA_019376, PHYPA_009734
Dual specificity phosphatase, catalytic domain, and Glycosyl transferase family 4: PHYPA_030526, PHYPA_030617, PHYPA_024982, PHYPA_014434, PHYPA_013032, PHYPA_010038, PHYPA_010267, PHYPA_009193, PHYPA_015517, PHYPA_019376
Mixed, incl. Response to L-glutamate, and Acyl chain remodelling of PG: PHYPA_030617, PHYPA_014434, PHYPA_013032, PHYPA_010038, PHYPA_019376
Mitogen-activated protein (MAP) kinase, conserved site, and VQ motif-containing protein 8/17/18/20/21/25: PHYPA_030034, PHYPA_029879, PHYPA_008103, PHYPA_005065, PHYPA_001005
Mixed, incl. G alpha (s) signalling events, and Cyclic nucleotide-dependent protein kinase activity: PHYPA_030242, PHYPA_029698, PHYPA_026809, PHYPA_025731, PHYPA_022979, PHYPA_021177, PHYPA_018420, PHYPA_018664, PHYPA_016905, PHYPA_017305, PHYPA_017382, PHYPA_016361, PHYPA_016418, PHYPA_011062, PHYPA_011901, PHYPA_010258, PHYPA_005965, PHYPA_006775, PHYPA_004457, PHYPA_004533, PHYPA_004619, PHYPA_005052, PHYPA_002201, PHYPA_002303, PHYPA_002400, PHYPA_001123, PHYPA_001666, PHYPA_001806, PHYPA_011658
Mixed, incl. G alpha (s) signalling events, and Cyclic nucleotide-dependent protein kinase activity: PHYPA_030242, PHYPA_029698, PHYPA_026809, PHYPA_025731, PHYPA_022979, PHYPA_021177, PHYPA_018420, PHYPA_016905, PHYPA_017382, PHYPA_016361, PHYPA_016418, PHYPA_011901, PHYPA_004457, PHYPA_004533, PHYPA_005052, PHYPA_002201, PHYPA_002303, PHYPA_002400, PHYPA_001123, PHYPA_001666, PHYPA_001806, PHYPA_011658
Cyclic nucleotide-dependent protein kinase activity, and cAMP-dependent protein kinase regulator activity: PHYPA_029698, PHYPA_026809, PHYPA_025731, PHYPA_021177, PHYPA_018420, PHYPA_016905, PHYPA_016361, PHYPA_011901, PHYPA_004457, PHYPA_005052, PHYPA_002201, PHYPA_001123
Cyclic nucleotide-dependent protein kinase activity, and cAMP-dependent protein kinase regulator activity: PHYPA_029698, PHYPA_025731, PHYPA_021177, PHYPA_018420, PHYPA_011901, PHYPA_005052, PHYPA_001123
GTPase complex, and HAUS augmin-like complex subunit 6: PHYPA_017382, PHYPA_002303, PHYPA_002400, PHYPA_001666, PHYPA_001806, PHYPA_011658
Beta-D-xylosidase, and Regulation of organ growth: PHYPA_028829, PHYPA_025012, PHYPA_024106, PHYPA_020175, PHYPA_013122
Leucine rich repeat N-terminal domain, and Malectin domain: PHYPA_029805, PHYPA_028053, PHYPA_028201, PHYPA_028442, PHYPA_026963, PHYPA_027042, PHYPA_026037, PHYPA_025362, PHYPA_023687, PHYPA_023912, PHYPA_024129, PHYPA_024318, PHYPA_023126, PHYPA_020379, PHYPA_021069, PHYPA_017924, PHYPA_016823, PHYPA_016826, PHYPA_016815, PHYPA_017315, PHYPA_015709, PHYPA_016251, PHYPA_016633, PHYPA_016658, PHYPA_016750, PHYPA_011931, PHYPA_009846, PHYPA_009540, PHYPA_007399, PHYPA_007712, PHYPA_005682, PHYPA_005850, PHYPA_006298, PHYPA_006424, PHYPA_006418, PHYPA_006589, PHYPA_006632, PHYPA_004349, PHYPA_004403, PHYPA_004663, PHYPA_005086, PHYPA_003130, PHYPA_003268, PHYPA_000289, PHYPA_000429, PHYPA_000516, PHYPA_001012, PHYPA_001815, PHYPA_015236, PHYPA_008958, PHYPA_006893, PHYPA_014074
Leucine rich repeat N-terminal domain, and Malectin domain: PHYPA_028053, PHYPA_028201, PHYPA_028442, PHYPA_026963, PHYPA_027042, PHYPA_026037, PHYPA_025362, PHYPA_023687, PHYPA_023912, PHYPA_024129, PHYPA_024318, PHYPA_023126, PHYPA_020379, PHYPA_021069, PHYPA_017924, PHYPA_016823, PHYPA_016815, PHYPA_017315, PHYPA_015709, PHYPA_016251, PHYPA_016633, PHYPA_016658, PHYPA_016750, PHYPA_011931, PHYPA_009540, PHYPA_007399, PHYPA_007712, PHYPA_005682, PHYPA_005850, PHYPA_006424, PHYPA_006418, PHYPA_004349, PHYPA_004403, PHYPA_004663, PHYPA_005086, PHYPA_003130, PHYPA_000289, PHYPA_000429, PHYPA_000516, PHYPA_001012, PHYPA_001815, PHYPA_015236, PHYPA_008958, PHYPA_006893, PHYPA_014074
Leucine rich repeat N-terminal domain, and Malectin domain: PHYPA_028053, PHYPA_028201, PHYPA_028442, PHYPA_026963, PHYPA_027042, PHYPA_026037, PHYPA_023912, PHYPA_024129, PHYPA_024318, PHYPA_023126, PHYPA_020379, PHYPA_021069, PHYPA_016251, PHYPA_016658, PHYPA_016750, PHYPA_009540, PHYPA_007712, PHYPA_005682, PHYPA_005850, PHYPA_006424, PHYPA_004403, PHYPA_004663, PHYPA_003130, PHYPA_001012, PHYPA_001815, PHYPA_015236, PHYPA_008958
Leucine rich repeat N-terminal domain, and Malectin domain: PHYPA_028442, PHYPA_026963, PHYPA_027042, PHYPA_026037, PHYPA_023912, PHYPA_024129, PHYPA_024318, PHYPA_020379, PHYPA_021069, PHYPA_016750, PHYPA_009540, PHYPA_007712, PHYPA_005682, PHYPA_005850, PHYPA_006424, PHYPA_004403, PHYPA_004663, PHYPA_003130, PHYPA_001012, PHYPA_001815, PHYPA_008958
Leucine rich repeat N-terminal domain, and Malectin domain: PHYPA_026963, PHYPA_027042, PHYPA_026037, PHYPA_024129, PHYPA_020379, PHYPA_016750, PHYPA_006424, PHYPA_004403, PHYPA_004663, PHYPA_003130, PHYPA_001012, PHYPA_001815, PHYPA_008958
Mixed, incl. Response to carbon dioxide, and Tissue homeostasis: PHYPA_026963, PHYPA_024129, PHYPA_020379, PHYPA_016750, PHYPA_004403, PHYPA_001012, PHYPA_001815
Mixed, incl. Malectin domain, and S-receptor-like serine/threonine-protein kinase: PHYPA_027042, PHYPA_026037, PHYPA_004663, PHYPA_003130, PHYPA_008958
Eukaryotic translation initiation factor 4F complex, and ISG15 antiviral mechanism: PHYPA_031007, PHYPA_022278, PHYPA_022285, PHYPA_022288, PHYPA_020901, PHYPA_018764, PHYPA_018769, PHYPA_015423, PHYPA_013446, PHYPA_009079, PHYPA_005464, PHYPA_005502, PHYPA_002614, PHYPA_000239, PHYPA_001870, PHYPA_014455, PHYPA_000240, PHYPA_008353, PHYPA_017999, PHYPA_009873, PHYPA_000947, PHYPA_008250, PHYPA_003536
Leucine rich repeat N-terminal domain, and Leucine-rich repeat, typical subtype: PHYPA_028442, PHYPA_023912, PHYPA_024318, PHYPA_021069, PHYPA_009540, PHYPA_007712, PHYPA_005682, PHYPA_005850
Mixed, incl. Leucine rich repeat 4, and Transmembrane receptor protein tyrosine kinase activity: PHYPA_028053, PHYPA_028201, PHYPA_023126, PHYPA_016658, PHYPA_015236
Eukaryotic translation initiation factor 4F complex, and PABC (PABP) domain: PHYPA_022278, PHYPA_022285, PHYPA_022288, PHYPA_018764, PHYPA_018769, PHYPA_015423, PHYPA_013446, PHYPA_005464, PHYPA_005502, PHYPA_000239, PHYPA_014455, PHYPA_000240, PHYPA_008353, PHYPA_017999, PHYPA_009873, PHYPA_000947, PHYPA_008250, PHYPA_003536
Mixed, incl. Leucine rich repeat N-terminal domain, and Malectin domain: PHYPA_025362, PHYPA_023687, PHYPA_017924, PHYPA_016823, PHYPA_016815, PHYPA_017315, PHYPA_015709, PHYPA_016633, PHYPA_011931, PHYPA_007399, PHYPA_006418, PHYPA_004349, PHYPA_005086, PHYPA_000289, PHYPA_000429, PHYPA_000516, PHYPA_006893, PHYPA_014074
